Type III secretion system in Cyclobacterium marinum DSM 745

Genome GCF_000222485.1 (Bacteroidota); 2 of 37 orthologous groups present.

- MltE, Lytic murein transglycosylase or regulatory protein (may contain LysM/invasin domain), includes type III secretion system proteins IagB/IpgF/YsaH (COG0741): CYCMA_RS02250 (WP_014018531.1, 463 aa), CYCMA_RS11130 (WP_041935103.1, 313 aa)
- YopM, Type III secretion system effector YopM, contains leucine-rich repeats (COG4886): CYCMA_RS03150 (WP_014018712.1, 816 aa), CYCMA_RS16095 (WP_014021273.1, 1152 aa), CYCMA_RS16100 (WP_014021274.1, 3095 aa), CYCMA_RS24490 (WP_014022924.1, 483 aa)
Not found in this genome: FlgN (COG3418), LcrH (COG6021), LcrQ (COG6030), SctA (COG6009), SctB (COG6010), SctD (COG6011), SctE (COG5613), SctF (COG6012), SctG (COG3126), SctI (COG6013), SctJ (COG4669), SctK (COG6014), SctL (COG1317), SctN (COG1157), SctO (COG6015), SctP (COG6016), SctQ (COG1886), SctR (COG4790), SctS (COG4794), SctT (COG4791), SctU (COG4792), SctV (COG4789), SctW (COG6017), SycN (COG6023), TyeA (COG6024), YlqH (COG2257), YopE (COG6025), YopH (COG5599), YopP (COG6026), YopR (COG6028), YopT (COG6029), YscB (COG6020), YscE (COG6019), YscG (COG6018), YscX (COG6022)
